Pathway: Arginine biosynthesis - Rickettsia slovaca D-CWPP
KEGG pathway rsw00220
Organism: Rickettsia slovaca D-CWPP (Prokaryotes > Bacteria > Alphaproteobacteria > Rickettsia)
Projected from a reference pathway through KEGG orthologs, so not all of it need apply to this organism.
Class: Metabolism > Amino acid metabolism

## Reactions
* N-Acetyl-L-glutamate => N-Acetyl-L-glutamate 5-phosphate. ATP + N-Acetyl-L-glutamate <=> ADP + N-Acetyl-L-glutamate 5-phosphate (R02649, EC 2.7.2.8). Catalysed by acetylglutamate kinase: MC3_00815.
* Ammonia => L-Glutamine. ATP + L-Glutamate + Ammonia <=> ADP + Orthophosphate + L-Glutamine (R00253, EC 6.3.1.2). Catalysed by glutamine synthetase: MC3_03765.
* L-Glutamate <=> Ammonia. L-Glutamate + NAD+ + H2O <=> 2-Oxoglutarate + Ammonia + NADH + H+ (R00243, EC 1.4.1.2). Catalysed by glutamate dehydrogenase: MC3_06545.
* 2-Oxoglutarate => L-Glutamate. L-Aspartate + 2-Oxoglutarate <=> Oxaloacetate + L-Glutamate (R00355, EC 2.6.1.1). Catalysed by aspartate aminotransferase: MC3_00710.

## Compounds on the reference map, across all species
CO2; Ammonia; L-Glutamate; 2-Oxoglutarate; L-Aspartate; L-Arginine; L-Glutamine; L-Ornithine; Urea; Fumarate; Carbamoyl phosphate; L-Citrulline; N-Acetylornithine; N-Acetyl-L-glutamate; Urea-1-carboxylate; N-Acetyl-L-glutamate 5-semialdehyde; N-(L-Arginino)succinate; N-Acetyl-L-glutamate 5-phosphate; N-Acetyl-L-citrulline; LysW-L-glutamate; LysW-L-glutamyl 5-phosphate; LysW-L-glutamate 5-semialdehyde; LysW-L-ornithine

## Related pathways
* Citrate cycle (TCA cycle); Pyrimidine metabolism; Alanine, aspartate and glutamate metabolism; D-Amino acid metabolism; Nitrogen metabolism
